A KEGG organism pathway
Organism: Mesocricetus auratus (golden hamster) (Eukaryotes > Animals > Mammals > Rodents)
Projected from a reference pathway through KEGG orthologs, so not all of it need apply to this organism.

Reaction sequence 1:
Step 1: L-Glutamate => 4-Aminobutanoate. L-Glutamate <=> 4-Aminobutanoate + CO2 (R00261, EC 4.1.1.15). Catalysed by glutamate decarboxylase: Gad2 (101835971), Gad1 (101841851).
Step 2: 4-Aminobutanoate <=> Succinate semialdehyde. 4-Aminobutanoate + 2-Oxoglutarate <=> Succinate semialdehyde + L-Glutamate (R01648, EC 2.6.1.19). Catalysed by 4-aminobutyrate aminotransferase / (S)-3-amino-2-methylpropionate transaminase: Abat (101822430).
Step 3: Succinate semialdehyde => Succinate. Succinate semialdehyde + NAD+ + H2O <=> Succinate + NADH + H+ (R00713, EC 1.2.1.24). Catalysed by succinate-semialdehyde dehydrogenase: Aldh5a1 (101826237).

Reaction sequence 2 (genes listed for only part of it):
Step 1: Acetyl-CoA <=> Acetoacetyl-CoA. 2 Acetyl-CoA <=> CoA + Acetoacetyl-CoA (R00238, EC 2.3.1.9). Catalysed by acetyl-CoA C-acetyltransferase: Acat1 (101834622), 106023252, 121132796.
Step 2: Acetoacetyl-CoA + Acetyl-CoA => (S)-3-Hydroxy-3-methylglutaryl-CoA. (S)-3-Hydroxy-3-methylglutaryl-CoA + CoA <=> Acetyl-CoA + H2O + Acetoacetyl-CoA (R01978, EC 2.3.3.10). Catalysed by hydroxymethylglutaryl-CoA synthase: Hmgcs2 (101837821), Hmgcs1 (101839941).
Step 3: (S)-3-Hydroxy-3-methylglutaryl-CoA => Acetoacetate + Acetyl-CoA. (S)-3-Hydroxy-3-methylglutaryl-CoA <=> Acetyl-CoA + Acetoacetate (R01360, EC 4.1.3.4). Catalysed by hydroxymethylglutaryl-CoA lyase: Hmgcll1 (101824173), Hmgcl (101834965).
Step 4: Acetoacetate <=> (R)-3-Hydroxybutanoate. (R)-3-Hydroxybutanoate + NAD+ <=> Acetoacetate + NADH + H+ (R01361, EC 1.1.1.30). Catalysed by 3-hydroxybutyrate dehydrogenase: Bdh1 (101823547).
Step 5: From the product of step 3: Acetoacetate => Acetone. Reaction R01366. No gene is listed for this step.

Further reactions:
- Acetoacetate <=> Acetoacetyl-CoA. Succinyl-CoA + Acetoacetate <=> Succinate + Acetoacetyl-CoA (R00410, EC 2.8.3.5). Catalysed by 3-oxoacid CoA-transferase: Oxct1 (101829399), 121143943, 121143947.
- Acetoacetate => Acetoacetyl-CoA. ATP + Acetoacetate + CoA <=> AMP + Diphosphate + Acetoacetyl-CoA (R01357, EC 6.2.1.16). Catalysed by acetoacetyl-CoA synthetase: Aacs (101842816).
- Butanoyl-CoA => Crotonoyl-CoA. Butanoyl-CoA + FAD <=> FADH2 + Crotonoyl-CoA (R01175, EC 1.3.8.1). Catalysed by butyryl-CoA dehydrogenase: Acads (101830179).
- Butanoic acid => Butanoyl-CoA. ATP + Butanoic acid + CoA <=> AMP + Diphosphate + Butanoyl-CoA (R01176, EC 6.2.1.2). Catalysed by medium-chain acyl-CoA synthetase: Acsm3 (101836492), Acsm4 (101837019), 101837286, Acsm5 (101838011); medium-chain acyl-CoA ligase / lipoate-activating enzyme: Acsm1 (101829208).
- Crotonoyl-CoA <=> (S)-3-Hydroxybutanoyl-CoA. (S)-3-Hydroxybutanoyl-CoA <=> Crotonoyl-CoA + H2O (R03026, EC 4.2.1.17). Catalysed by enoyl-CoA hydratase: Echs1 (101823956); enoyl-CoA hydratase / 3-hydroxyacyl-CoA dehydrogenase / 3,2-trans-enoyl-CoA isomerase: Ehhadh (101832275); enoyl-CoA hydratase / long-chain 3-hydroxyacyl-CoA dehydrogenase: Hadha (101836365).
- (S)-3-Hydroxybutanoyl-CoA <=> Acetoacetyl-CoA. (S)-3-Hydroxybutanoyl-CoA + NAD+ <=> Acetoacetyl-CoA + NADH + H+ (R01975, EC 1.1.1.35). Catalysed by 3-hydroxyacyl-CoA dehydrogenase: Hadh (101828496); enoyl-CoA hydratase / 3-hydroxyacyl-CoA dehydrogenase / 3,2-trans-enoyl-CoA isomerase: Ehhadh.
- 2-Oxoglutarate => 2-Hydroxyglutarate. 2-Hydroxyglutarate + FAD <=> 2-Oxoglutarate + FADH2 (R03534, EC 1.1.99.2). Catalysed by 2-hydroxyglutarate dehydrogenase: L2hgdh (101840183).

The pathway described above: Butanoate metabolism - Mesocricetus auratus (golden hamster)
KEGG pathway maua00650
Class: Metabolism > Carbohydrate metabolism

Modules complete in this genome:
- GABA (gamma-Aminobutyrate) shunt (M00027)
